Two-component system - Corynebacterium silvaticum
KEGG pathway csil02020
Organism: Corynebacterium silvaticum (Prokaryotes > Bacteria > Actinomycetota > Corynebacterium)
Derived from the reference map by orthology, which does not show that the pathway is active here.
Class: Environmental Information Processing > Signal transduction

Two-component signal transduction systems enable bacteria to sense, respond, and adapt to changes in their environment or in their intracellular state. Each two-component system consists of a sensor protein-histidine kinase (HK) and a response regulator (RR). In the prototypical two-component pathway, the sensor HK phosphorylates its own conserved His residue in response to a signal(s) in the environment. Subsequently, the phosphoryl group of HK is transferred onto a specific Asp residue on the RR. The activated RR can then effect changes in cellular physiology, often by regulating gene expression. Two-component pathways thus often enable cells to sense and respond to stimuli by inducing changes in transcription.

## Interactions and regulation (reference wiring, genes placed by orthology)
Orthophosphate is linked to CBE74_01750 [senX3] (relation type not given).
CBE74_01750 [senX3] activates CBE74_01755 [regX3] by phosphorylation.
CBE74_01755 [regX3] induces expression of CBE74_09735 [pstS] and CBE74_01750 [senX3].
CBE74_10715 [desK] activates CBE74_10725 [desR] by phosphorylation.
CBE74_04100 [mprB] activates CBE74_04095 [mprA] by phosphorylation.
CBE74_04095 [mprA] induces expression of CBE74_04105 [pepD].
CBE74_03095 [mtrB] activates CBE74_03090 [mtrA] by phosphorylation.
CBE74_03090 [mtrA] induces expression of CBE74_00005 [dnaA].
glnD activates CBE74_07875 [glnB].

## Genes
CBE74_01750: two-component sensor histidine kinase [K07768; EC 2.7.13.3]
CBE74_01755: DNA-binding response regulator [K07776]
CBE74_09735: phosphate ABC transporter substrate-binding protein PstS [K02040]
CBE74_06550: cytochrome B [K02259; EC 1.17.99.9]
CBE74_04100: two-component sensor histidine kinase [K07653; EC 2.7.13.3]
CBE74_04095: DNA-binding response regulator [K07669]
CBE74_04105: serine protease [K08372; EC 3.4.21.-]
CBE74_03095: two-component sensor histidine kinase [K07654; EC 2.7.13.3]
CBE74_03090: DNA-binding response regulator [K07670]
CBE74_00005: chromosomal replication initiation protein [K02313]
CBE74_05905: hypothetical protein [K14205; EC 2.3.2.3]
CBE74_00335: bacitracin ABC transporter ATP-binding protein [K20490]
CBE74_00330: hypothetical protein [K20491]
CBE74_04050: CoA ester lyase [K01644; EC 4.1.3.34]
CBE74_05890: anaerobic C4-dicarboxylate transporter [K07792]
CBE74_10715: hypothetical protein [K07778; EC 2.7.13.3]
CBE74_10725: DNA-binding response regulator [K07693]
CBE74_01495: general secretion pathway protein GspE [K02283; EC 7.4.2.8]
CBE74_01500: hypothetical protein [K12510]
CBE74_01505: type II secretion protein F [K12511]
glnD (CBE74_07870): [protein-PII] uridylyltransferase [K00990; EC 2.7.7.59]
CBE74_07875: transcriptional regulator [K04751]
CBE74_08480: type I glutamate--ammonia ligase [K01915; EC 6.3.1.2]
CBE74_08540: glutamine synthetase [K01915; EC 6.3.1.2]
CBE74_10310: C4-dicarboxylate transporter DctA [K11103]
CBE74_01435: Crp/Fnr family transcriptional regulator [K10914]
CBE74_09680: cytochrome ubiquinol oxidase subunit I [K00425; EC 7.1.1.7]
CBE74_09685: cytochrome d ubiquinol oxidase subunit II [K00426; EC 7.1.1.7]
CBE74_08600: protein tyrosine phosphatase [K25307; EC 3.1.3.48]
